Pathway: Arginine and proline metabolism - Oscillibacter valericigenes
KEGG pathway ova00330
Organism: Oscillibacter valericigenes (Prokaryotes > Bacteria > Clostridia > Oscillibacter)
Genes are placed on KEGG's reference pathway by orthology. The organism may not use every step.
Class: Metabolism > Amino acid metabolism

Polyamine biosynthesis, arginine => agmatine => putrescine => spermidine (module M00133, complete in this genome):
Step 1: L-Arginine => Agmatine. L-Arginine <=> Agmatine + CO2 (R00566, EC 4.1.1.19). Catalysed by arginine decarboxylase: speA (OBV_12650).
Step 2: Agmatine => Putrescine. Agmatine + H2O <=> Putrescine + Urea (R01157, EC 3.5.3.11). Catalysed by agmatinase: sepB (OBV_12340), sepB (OBV_12670).
Step 3: New starting compound: S-Adenosyl-L-methionine => S-Adenosylmethioninamine. S-Adenosyl-L-methionine + H+ <=> S-Adenosylmethioninamine + CO2 (R00178, EC 4.1.1.50). Catalysed by S-adenosylmethionine decarboxylase: speD (OBV_12640).
Step 4: S-Adenosylmethioninamine + Putrescine => Spermidine. S-Adenosylmethioninamine + Putrescine <=> 5'-Methylthioadenosine + Spermidine (R01920, EC 2.5.1.16). Catalysed by spermidine synthase: speE (OBV_12660).

Proline biosynthesis, glutamate => proline (module M00015, complete in this genome):
Step 1: L-Glutamate => L-Glutamyl 5-phosphate. ATP + L-Glutamate <=> ADP + L-Glutamyl 5-phosphate (R00239, EC 2.7.2.11). Catalysed by glutamate 5-kinase: proB (OBV_29900).
Step 2: L-Glutamyl 5-phosphate => L-Glutamate 5-semialdehyde. L-Glutamate 5-semialdehyde + Orthophosphate + NADP+ <=> L-Glutamyl 5-phosphate + NADPH + H+ (R03313, EC 1.2.1.41). Catalysed by glutamate-5-semialdehyde dehydrogenase: proA (OBV_29910).
Step 3: L-Glutamate 5-semialdehyde <=> (S)-1-Pyrroline-5-carboxylate. L-Glutamate 5-semialdehyde <=> (S)-1-Pyrroline-5-carboxylate + H2O (R03314). Non-enzymatic.
Step 4: (S)-1-Pyrroline-5-carboxylate <=> L-Proline. L-Proline + NADP+ <=> (S)-1-Pyrroline-5-carboxylate + NADPH + H+ (R01251, EC 1.5.1.2). Catalysed by pyrroline-5-carboxylate reductase: proC (OBV_29920), proC (OBV_41030).

Further reactions:
(S)-1-Pyrroline-5-carboxylate <=> L-Proline. L-Proline + NAD+ <=> (S)-1-Pyrroline-5-carboxylate + NADH + H+ (R01248, EC 1.5.1.2). Catalysed by pyrroline-5-carboxylate reductase: proC.
L-Glutamate 5-semialdehyde => L-Glutamate. L-Glutamate 5-semialdehyde + NADP+ + H2O <=> L-Glutamate + NADPH + H+ (R13148, EC 1.2.1.88). Catalysed by 1-pyrroline-5-carboxylate dehydrogenase: OBV_41000.
Agmatine => N1-[(S)-3-amino-3-carboxypropyl]agmatine. N1-[(S)-3-amino-3-carboxypropyl]agmatine + NADP+ + H2O <=> Agmatine + L-Aspartate 4-semialdehyde + NADPH + H+ (R13291, EC 1.5.1.55). Catalysed by carboxyaminopropylagmatine dehydrogenase: OBV_12680.
N1-[(S)-3-amino-3-carboxypropyl]agmatine => N1-(3-Aminopropyl)agmatine. N1-[(S)-3-amino-3-carboxypropyl]agmatine <=> N1-(3-Aminopropyl)agmatine + CO2 (R13284, EC 4.1.1.127). Catalysed by carboxyaminopropylagmatine decarboxylase: OBV_12690.
Creatinine <=> Creatine. Creatinine + H2O <=> Creatine (R01884, EC 3.5.2.10). Catalysed by creatinine amidohydrolase: OBV_43950.
L-Glutamate 5-semialdehyde => L-Glutamate. L-Glutamate 5-semialdehyde + NAD+ + H2O <=> L-Glutamate + NADH + H+ (R00245, EC 1.2.1.88). Catalysed by 1-pyrroline-5-carboxylate dehydrogenase: OBV_41000.
(S)-1-Pyrroline-5-carboxylate => L-Glutamate. (S)-1-Pyrroline-5-carboxylate + NAD+ + 2 H2O <=> L-Glutamate + NADH + H+ (R00707, EC 1.2.1.88). Catalysed by 1-pyrroline-5-carboxylate dehydrogenase: OBV_41000.
L-1-Pyrroline-3-hydroxy-5-carboxylate => Hydroxyproline. Hydroxyproline + NAD+ <=> L-1-Pyrroline-3-hydroxy-5-carboxylate + NADH + H+ (R03291, EC 1.5.1.2). Catalysed by pyrroline-5-carboxylate reductase: proC.
Hydroxyproline => (S)-1-Pyrroline-5-carboxylate. Hydroxyproline <=> (S)-1-Pyrroline-5-carboxylate + H2O (R11819, EC 4.2.1.172). Catalysed by trans-4-hydroxy-L-proline dehydratase: OBV_40980.
L-1-Pyrroline-3-hydroxy-5-carboxylate => Hydroxyproline. Hydroxyproline + NADP+ <=> L-1-Pyrroline-3-hydroxy-5-carboxylate + NADPH + H+ (R03293, EC 1.5.1.2). Catalysed by pyrroline-5-carboxylate reductase: proC.
L-4-Hydroxyglutamate semialdehyde => L-erythro-4-Hydroxyglutamate. L-erythro-4-Hydroxyglutamate + NADH + H+ <=> L-4-Hydroxyglutamate semialdehyde + NAD+ + H2O (R05051, EC 1.2.1.88). Catalysed by 1-pyrroline-5-carboxylate dehydrogenase: OBV_41000.
L-erythro-4-Hydroxyglutamate => (4R)-4-Hydroxy-2-oxoglutarate. L-erythro-4-Hydroxyglutamate + 2-Oxoglutarate <=> (4R)-4-Hydroxy-2-oxoglutarate + L-Glutamate (R05052, EC 2.6.1.1). Catalysed by aspartate aminotransferase: OBV_25710; aspartate aminotransferase: OBV_28150.
L-1-Pyrroline-3-hydroxy-5-carboxylate => L-erythro-4-Hydroxyglutamate. L-1-Pyrroline-3-hydroxy-5-carboxylate + NAD+ + 2 H2O <=> L-erythro-4-Hydroxyglutamate + NADH + H+ (R04444, EC 1.2.1.88). Catalysed by 1-pyrroline-5-carboxylate dehydrogenase: OBV_41000.
L-1-Pyrroline-3-hydroxy-5-carboxylate => L-erythro-4-Hydroxyglutamate. L-1-Pyrroline-3-hydroxy-5-carboxylate + NADP+ + 2 H2O <=> L-erythro-4-Hydroxyglutamate + NADPH + H+ (R04445, EC 1.2.1.88). Catalysed by 1-pyrroline-5-carboxylate dehydrogenase: OBV_41000.

Other genes on the map:
OBV_44340: putative acetyltransferase

Modules complete in this genome:
Polyamine biosynthesis, arginine => agmatine => putrescine => spermidine (M00133)
Proline biosynthesis, glutamate => proline (M00015)
